Vancomycin resistance - Enterobacter kobei ENHKU01
KEGG pathway eno01502
Organism: Enterobacter kobei ENHKU01 (Prokaryotes > Bacteria > Enterobacteria > Enterobacter)
Projected from a reference pathway through KEGG orthologs, so not all of it need apply to this organism.
Only part of this genome's gene assignments is listed here.
Class: Human Diseases > Drug resistance: antimicrobial

Vancomycin (VCM) is a glycopeptide antibiotic agent that inhibits the synthesis of peptidolgycan in the production of bacterial cell walls. It is active in most Gram-positive bacteria and acts by binding to the D-Ala-D-Ala C-terminus of pentapeptide, thus blocking the addition of subunits to the peptidoglycan backbone. The resistance to VCM was first described among enterococci in the late 1980s in Europe. Subsequently, vancomycin-resistant enteococci (VRE) have been observed in many countries. The genes encoding resistance are carried on plasmids that can tranfer themselves from cell to cell and on tranponsons that can jump from plamids to the chromosome. Up to now, at least six resistance operon types are characterized, namely VanA, VanB, VanC, VanD, VanE and VanG. The VanA and VanB operons are detected on plasmids or in the chromosome, whereas the rest are found in the chromosome. In addition, Streptomyces, which is non-pathogenic, non-glycopeptide-producing actinomycete, also shows high-level resistance to VCM. In Streptomyces, novel genes (vanK and vanJ) are characterized with no counterparts found in the resistance clusters of pathogenic bacteria. The expression of vancomycin resistance pathway is induced by the VanS-VanR two component system, and D-Ala-D-Lac or D-Ala-D-Ser dipsipeptides are formed in place of D-Ala-D-Ala dipeptide. Thus, VCM cannot bind to pentadepsipeptide[D-Lac] or pentadepsipeptide[D-Ser]. The D-Ala-D-Lac variation shows high levels of resistance to VCM, especially in VanA type, wheras the D-Ala-D-Ser variation shows low levels of resistance. The modified pepidoglycan can interact with cross-linking enzymes (PBPs), thus cell wall is successfully formed.

## Genes
- mraY (ECENHK_03835): phospho-N-acetylmuramoyl-pentapeptide-transferase [K01000; EC 2.7.8.13]
- alr (ECENHK_01620): alanine racemase [K01775; EC 5.1.1.1]
- dadX (ECENHK_13340): alanine racemase [K01775; EC 5.1.1.1]
- ddl (ECENHK_03860): D-alanine--D-alanine ligase [K01921; EC 6.3.2.4]
- ddl (ECENHK_04855): D-alanyl-alanine synthetase A [K01921; EC 6.3.2.4]
- murF (ECENHK_03830): UDP-N-acetylmuramoyl-tripeptide--D-alanyl-D-alanine ligase [K01929; EC 6.3.2.10]
- murG (ECENHK_03850): undecaprenyldiphospho-muramoylpentapeptide beta-N-acetylglucosaminyltransferase [K02563; EC 2.4.1.227]
- ECENHK_11330: D-alanyl-D-alanine dipeptidase [K08641; EC 3.4.13.22]
